Carbon fixation pathways in prokaryotes - Agrococcus phoenicis
KEGG pathway aphn00720
Organism: Agrococcus phoenicis (Prokaryotes > Bacteria > Actinomycetota > Agrococcus)
Derived from the reference map by orthology, which does not show that the pathway is active here.
Only part of this genome's gene assignments is listed here.
Class: Metabolism > Energy metabolism

Carbon fixation is an important pathway for autotrophs living in various environments. Plants and cyanobacteria fix CO2 as organic compounds using solar energy mainly by the reductive pentose phosphate cycle (also called Calvin cycle, Calvin-Benson cycle, or Calvin-Benson-Bassham cycle). There are, at least, five additional carbon fixation pathways known to exist in autotrophic bacteria and archaea, which differ in reducing compounds, energy source, and oxygen sensitivity of enzymes. (i) The reductive citric acid cycle (Arnon-Buchanan cycle) is found in microaerophiles and anaerobes, such as green sulfur bacteria. In one complete turn of this cycle, four molecules of CO2 are fixed by the enzymes that are sensitive to oxygen, resulting in the production of one molecule of oxaloacetate, which is itself an intermediate of the cycle. (ii) The reductive acetyl-CoA pathway (Wood-Ljungdahl pathway) is found in strictly anaerobic bacteria and archaea (Proteobacteria, Planctomycetes, Spirochaetes, and Euryarchaeota), some of which are methane-forming. A bifunctional enzyme, carbon monoxide dehydrogenase/acetyl-CoA synthase, catalyzes the reactions from CO2 to CO and from CO2 to a methyl group, and then to generate acetyl-CoA. (iii) The 3-hydroxypropionate bicycle is found in some green non-sulphur bacteria of the family Chloroflexaceae. In one complete turn of this bicycle, three molecules of bicarbonate are converted into one molecule of pyruvate. In addition, this bicycle provides the secondary benefit of useful intermediates for biosynthesis: acetyl-CoA, glyoxylate, and succinyl-CoA. (iv) The hydroxypropionate-hydroxybutyrate cycle is found in aerobic Crenarchaeota, Acidianus, Metallosphaera, and Sulfolobales. Some of the intermediates and the carboxylation reactions are the same as in the 3-hydroxypropionate bicycle. One complete turn of this cycle generates two molecules of acetyl-CoA, one of which is reutilized in the the cycle and the other is removed for cell material biosynthesis. (v) The dicarboxylate-hydroxybutyrate cycle was named after its intermediates: succinate (a kind of dicarboxylate) and hydroxybutyrate. This cycle has been found only in Ignicoccus hospitals, a strictly anaerobic hyperthermophilic archaea. Recent genome study suggests that this cycle may exist in Desulfurococcales (to which Ignicoccus belongs) and Thermoproteales (a taxon close to the origin of archaea). The first half of the cycle, from acetyl-CoA to succinate-CoA, corresponds to the reductive citric acid cycle and the latter half of the cycle, from succinate-CoA to two molecules of acetyl-CoA, corresponds to the hydroxypropionate-hydroxybutyrate cycle.

Reactions:
Succinate => Succinyl-CoA. ATP + Succinate + CoA <=> ADP + Orthophosphate + Succinyl-CoA (R00405, EC 6.2.1.5). Catalysed by succinyl-CoA synthetase alpha subunit: sucD (AA0Z99_09240); succinyl-CoA synthetase beta subunit: sucC (AA0Z99_09245).
Acetate => Acetyl-CoA. ATP + Acetate + CoA <=> AMP + Diphosphate + Acetyl-CoA (R00235, EC 6.2.1.1). Catalysed by acetyl-CoA synthetase: acs (AA0Z99_00955).
